Organism: Cucumis sativus L.
Source: MapMan bin assignment (PLAZA 5.0)

Genes assigned to this bin (1):
- CsaV3_3G029930

MapMan bin: Protein homeostasis > ubiquitin-proteasome system > ubiquitin-fold protein conjugation > Cullin-based ubiquitylation complexes > CUL3-BTB E3 ubiquitin ligase complexes > BTB/POZ substrate adaptor activities > substrate adaptor (DOT3)
Identifier: 19.2.2.8.2.2.10
Parent bin: Protein homeostasis > ubiquitin-proteasome system > ubiquitin-fold protein conjugation > Cullin-based ubiquitylation complexes > CUL3-BTB E3 ubiquitin ligase complexes > BTB/POZ substrate adaptor activities
